Organism: Brachyspira pilosicoli B2904
Category: Metabolic
Propagated by homology from PW002028

Description
The biosynthesis of thiamin begins with a PRPP being degraded by reacting with a water molecule and an L-glutamine through a amidophosphoribosyl transferase resulting in the release of an L-glutamate, a diphosphate and a 5-phospho-beta-d-ribosylamine(PRA). The latter compound, PRA, is further degrade through a phosphoribosylamine glycine ligase by reacting with a glycine and an ATP. This reaction results in the release of a hydrogen ion, an ADP, a phosphate and a N1-(5-phospho-beta-d-ribosyl)glycinamide(GAR). GAR can be metabolized by two different phosphoribosylglycinamide formyltransferase. GAR reacts with a N10-formyl tetrahydrofolate, in this case 10-formyl-tetrahydrofolate mono-L-glutamate, through a phosphoribosylglycinamide formyltransferase 1 resulting in the release of a hydroge ion, a tetrahydrofolate and a N2-formyl-N1-(5-phospho-Beta-D-ribosyl)glycinamide(FGAR). On the other hand, GAR can react with a formate and an ATP molecule through a phosphoribosylglycinamide formyltransferase 2 resulting in a release of a ADP, a phosphate, a hydrogen ion and a FGAR. The FGAR compound gets degraded by interacting with a water molecule, an L-glutamine and an ATP molecule thorugh a phosphoribosylformylglycinamide synthase resulting in the release of a L-glutamate, a phosphate, an ADP molecule, a hydrogen ion and a 2-(formamido)-N1-(5-phopho-Beta-D-ribosyl)acetamidine (FGAM). This compound is further degraded by reacting with an ATP molecule through a phosphoribosylformylglycinamide cyclo-ligase resulting in the release of a phosphate, an ADP, a hydrogen ion and a 5-amino-1-(5-phospho-beta-d-ribosyl)imidazole (AIR). The AIR molecule is degraded by reacting with a S-adenosyl-L-methionine through a HMP-P synthase resulting in the release of 3 hydrogen ions, a carbon monoxide, a formate molecule, L-methionine, 5'-deoxyadenosine and 4- amino-2-methyl-5-phophomethylpyrimidine (HMP-P). This resulting compound is phosphorylated thorugh a ATP driven phosphohydroxymethylpyrimidine kinase resulting in the release of an ADP and 4-amino-2-methyl-5-diphosphomethylpyrimidine (HMP-PP). The resulting compound interacts with a thiazole tautomer and 2 hydrogen ion through a Thiamine phosphate synthase resulting in the release of a pyrophosphate, a carbon dioxide molecule and Thiamin phosphate. This compound is phosphorylated through an ATP driven thiamin monophosphate kinase resulting in a release of an ADP and a thiamin diphosphate.

Reactions among these elements
1. 5-Phosphoribosylamine + Pyrophosphate + L-Glutamic acid <=> L-Glutamine + Phosphoribosyl pyrophosphate + Water; catalyst: Amidophosphoribosyltransferase, amidophosphoribosyl transferase

Proteins
Amidophosphoribosyltransferase; Phosphoribosylamine--glycine ligase; Phosphoribosylglycinamide formyltransferase; Phosphoribosylformylglycinamidine synthase; Phosphoribosylformylglycinamidine cyclo-ligase; D-3-phosphoglycerate dehydrogenase; Thiamine-phosphate synthase; Kinase; L-lactate dehydrogenase

Genes in the diagram
purF, purD, purN, purM, serA, thiE, ldh

Compounds and other labels in the diagram
10-formyl-tetrahydrofolate mono-L-glutamate; 2-((2R,5Z)-2-Carboxy-4-methylthiazol-5(2H)-ylidene)ethyl phosphate; 2-(Formamido)-N1-(5-phospho-D-ribosyl)acetamidine; 4-amino-2-methyl-5-diphosphomethylpyrimidine; 4-amino-2-methyl-5-phosphomethylpyrimidine; 5'-Deoxyadenosine; 5'-Phosphoribosyl-N-formylglycinamide; 5-Aminoimidazole ribonucleotide; 5-Phosphoribosylamine; Adenosine diphosphate; Adenosine triphosphate; amidophosphoribosyltransferase; Carbon dioxide; Carbon monoxide; D-Glutamine; Formic acid; Glycine; Hydrogen Ion; L-Glutamic acid; L-Glutamine; L-Methionine; Magnesium; N1-(5-phospho-β-D-ribosyl)glycinamide; NADH; NADPH; Phosphate; Phosphoribosyl pyrophosphate; Potassium; Pyrophosphate; S-Adenosylmethionine; tetrahydropteroyl mono-L-glutamate; Thiamine monophosphate; Thiamine pyrophosphate; Water

Pathway: Thiamine Pyrophosphate Biosynthesis (PW686024)